# Pentose phosphate pathway - Sphingorhabdus sp. YGSMI21
KEGG pathway sphy00030
Organism: Sphingorhabdus sp. YGSMI21 (Prokaryotes > Bacteria > Alphaproteobacteria > Sphingorhabdus)
Derived from the reference map by orthology, which does not show that the pathway is active here.
Class: Metabolism > Carbohydrate metabolism

The pentose phosphate pathway is a process of glucose turnover that produces NADPH as reducing equivalents and pentoses as essential parts of nucleotides. There are two different phases in the pathway. One is irreversible oxidative phase in which glucose-6P is converted to ribulose-5P by oxidative decarboxylation, and NADPH is generated. The other is reversible non-oxidative phase in which phosphorylated sugars are interconverted to generate xylulose-5P, ribulose-5P, and ribose-5P. Phosphoribosyl pyrophosphate (PRPP) formed from ribose-5P is an activated compound used in the biosynthesis of histidine and purine/pyrimidine nucleotides. This pathway map also shows the Entner-Doudoroff pathway where 6-P-gluconate is dehydrated and then cleaved into pyruvate and glyceraldehyde-3P.

## Pentose phosphate pathway, non-oxidative phase, fructose-6P => ribose-5P (module M00007, complete in this genome)
Step 1: D-Fructose 6-phosphate + D-Glyceraldehyde 3-phosphate <=> D-Erythrose 4-phosphate + D-Xylulose 5-phosphate (R01067, EC 2.2.1.1). Catalysed by transketolase: tkt (CHN51_17015).
Step 2: D-Erythrose 4-phosphate + D-Fructose 6-phosphate <=> Sedoheptulose 7-phosphate + D-Glyceraldehyde 3-phosphate. Sedoheptulose 7-phosphate + D-Glyceraldehyde 3-phosphate <=> D-Erythrose 4-phosphate + D-Fructose 6-phosphate (R08575, EC 2.2.1.2). Catalysed by transaldolase: fsa (CHN51_12260).
Step 3: Sedoheptulose 7-phosphate + D-Glyceraldehyde 3-phosphate <=> D-Ribose 5-phosphate + D-Xylulose 5-phosphate (R01641, EC 2.2.1.1). Catalysed by transketolase: tkt.
Step 4: D-Xylulose 5-phosphate <=> D-Ribulose 5-phosphate. D-Ribulose 5-phosphate <=> D-Xylulose 5-phosphate (R01529, EC 5.1.3.1). Catalysed by ribulose-phosphate 3-epimerase: CHN51_01810.
Step 5: D-Ribulose 5-phosphate <=> D-Ribose 5-phosphate. D-Ribose 5-phosphate <=> D-Ribulose 5-phosphate (R01056, EC 5.3.1.6). Catalysed by ribose 5-phosphate isomerase B: rpiB (CHN51_17720).

## Entner-Doudoroff pathway, glucose-6P => glyceraldehyde-3P + pyruvate (module M00008, complete in this genome)
Step 1: beta-D-Glucose 6-phosphate => D-Glucono-1,5-lactone 6-phosphate. beta-D-Glucose 6-phosphate + NADP+ <=> D-Glucono-1,5-lactone 6-phosphate + NADPH + H+ (R02736, EC 1.1.1.363, 1.1.1.49). Catalysed by glucose-6-phosphate 1-dehydrogenase: zwf (CHN51_09095).
Step 2: D-Glucono-1,5-lactone 6-phosphate => 6-Phospho-D-gluconate. D-Glucono-1,5-lactone 6-phosphate + H2O <=> 6-Phospho-D-gluconate (R02035, EC 3.1.1.31). Catalysed by 6-phosphogluconolactonase: CHN51_07870, CHN51_09090.
Step 3: 6-Phospho-D-gluconate => 2-Dehydro-3-deoxy-6-phospho-D-gluconate. 6-Phospho-D-gluconate <=> 2-Dehydro-3-deoxy-6-phospho-D-gluconate + H2O (R02036, EC 4.2.1.12). Catalysed by phosphogluconate dehydratase: CHN51_09085.
Step 4: 2-Dehydro-3-deoxy-6-phospho-D-gluconate <=> D-Glyceraldehyde 3-phosphate + Pyruvate (R05605, EC 4.1.2.14). Catalysed by 2-dehydro-3-deoxyphosphogluconate aldolase / (4S)-4-hydroxy-2-oxoglutarate aldolase: CHN51_02445, CHN51_08285, CHN51_09075.

## Pentose phosphate pathway (Pentose phosphate cycle) (module M00004, partly present)
Step 1: beta-D-Glucose 6-phosphate => D-Glucono-1,5-lactone 6-phosphate. Reaction R02736 (zwf), as in step 1 of module M00008. Alternatively: beta-D-Glucose 6-phosphate + NAD+ <=> D-Glucono-1,5-lactone 6-phosphate + NADH + H+ (R10907, EC 1.1.1.363). Catalysed by glucose-6-phosphate 1-dehydrogenase: zwf.
Step 2: D-Glucono-1,5-lactone 6-phosphate => 6-Phospho-D-gluconate. Reaction R02035 (CHN51_07870, CHN51_09090), as in step 2 of module M00008.
Step 3: 6-Phospho-D-gluconate => D-Ribulose 5-phosphate. Reaction R01528 or R10221. No gene is listed for this step.
Step 4: D-Ribulose 5-phosphate <=> D-Xylulose 5-phosphate. Reaction R01529 (CHN51_01810), as in step 4 of module M00007.
Step 5: From the product of step 3: D-Ribulose 5-phosphate <=> D-Ribose 5-phosphate. Reaction R01056 (rpiB), as in step 5 of module M00007.
Step 6: D-Ribose 5-phosphate + D-Xylulose 5-phosphate <=> Sedoheptulose 7-phosphate + D-Glyceraldehyde 3-phosphate. Reaction R01641 (tkt), as in step 3 of module M00007.
Step 7: Sedoheptulose 7-phosphate + D-Glyceraldehyde 3-phosphate <=> D-Erythrose 4-phosphate + D-Fructose 6-phosphate. Reaction R08575 (fsa), as in step 2 of module M00007.
Step 8: D-Erythrose 4-phosphate + D-Xylulose 5-phosphate <=> D-Fructose 6-phosphate + D-Glyceraldehyde 3-phosphate. Reaction R01067 (tkt), as in step 1 of module M00007.
Step 9: D-Fructose 6-phosphate <=> alpha-D-Glucose 6-phosphate. alpha-D-Glucose 6-phosphate <=> D-Fructose 6-phosphate (R13199, EC 5.3.1.9). Catalysed by glucose-6-phosphate isomerase: CHN51_15320.
Step 10: alpha-D-Glucose 6-phosphate <=> beta-D-Glucose 6-phosphate (R02739, EC 5.3.1.9). Catalysed by glucose-6-phosphate isomerase: CHN51_15320.

## Further reactions
* D-Fructose 6-phosphate => D-Fructose 1,6-bisphosphate. ATP + D-Fructose 6-phosphate <=> ADP + D-Fructose 1,6-bisphosphate (R00756, EC 2.7.1.11). Catalysed by ATP-dependent phosphofructokinase / diphosphate-dependent phosphofructokinase: CHN51_17355.
* D-Fructose 1,6-bisphosphate <=> D-Glyceraldehyde 3-phosphate. D-Fructose 1,6-bisphosphate <=> Glycerone phosphate + D-Glyceraldehyde 3-phosphate (R01068, EC 4.1.2.13). Catalysed by fructose-bisphosphate aldolase, class I: CHN51_17000.
* D-Ribose 5-phosphate <=> 5-Phospho-alpha-D-ribose 1-diphosphate. ATP + D-Ribose 5-phosphate <=> AMP + 5-Phospho-alpha-D-ribose 1-diphosphate (R01049, EC 2.7.6.1). Catalysed by ribose-phosphate pyrophosphokinase: CHN51_05720.
* 2-Dehydro-3-deoxy-D-gluconate => 2-Dehydro-3-deoxy-6-phospho-D-gluconate. ATP + 2-Dehydro-3-deoxy-D-gluconate <=> ADP + 2-Dehydro-3-deoxy-6-phospho-D-gluconate (R01541, EC 2.7.1.45). Catalysed by 2-dehydro-3-deoxygluconokinase: CHN51_02440, CHN51_08290.
* D-Fructose 6-phosphate <=> D-Fructose 1,6-bisphosphate. Diphosphate + D-Fructose 6-phosphate <=> Orthophosphate + D-Fructose 1,6-bisphosphate (R00764, EC 2.7.1.90). Catalysed by ATP-dependent phosphofructokinase / diphosphate-dependent phosphofructokinase: CHN51_17355.
* D-Fructose 1,6-bisphosphate => D-Fructose 6-phosphate. D-Fructose 1,6-bisphosphate + H2O <=> D-Fructose 6-phosphate + Orthophosphate (R00762, EC 3.1.3.11). Catalysed by fructose-1,6-bisphosphatase II / sedoheptulose-1,7-bisphosphatase: glpX (CHN51_09165).
* alpha-D-Glucose 6-phosphate <=> beta-D-Fructose 6-phosphate (R02740, EC 5.3.1.9). Catalysed by glucose-6-phosphate isomerase: CHN51_15320.
* D-Glycerate => 2-Phospho-D-glycerate. D-Glycerate + ATP <=> 2-Phospho-D-glycerate + ADP (R08572, EC 2.7.1.165). Catalysed by glycerate 2-kinase: CHN51_02075.
* D-Glucono-1,5-lactone => D-Gluconic acid. D-Glucono-1,5-lactone + H2O <=> D-Gluconic acid (R01519, EC 3.1.1.17). Catalysed by gluconolactonase: CHN51_09855.

## Modules complete in this genome
* PRPP biosynthesis, ribose-5P => PRPP (M00005)
* Pentose phosphate pathway, non-oxidative phase, fructose-6P => ribose-5P (M00007)
* Entner-Doudoroff pathway, glucose-6P => glyceraldehyde-3P + pyruvate (M00008)
